trans-lycopene biosynthesis II (oxygenic phototrophs and green sulfur bacteria)

Organism: Medicago truncatula
Source: MtruncatulaCyc table of 20230103 (computationally predicted pathway/genome database)

Steps:
1. 2 geranylgeranyl diphosphate => prephytoene diphosphate + diphosphate (EC 2.5.1.32; 2.5.1.32-RXN)
   enzyme: 15-cis-phytoene synthase, encoded by MtrunA17_Chr3g0095661, MtrunA17_Chr3g0121311, MtrunA17_Chr5g0433601, MtrunA17_Chr5g0442671
2. prephytoene diphosphate => 15-cis-phytoene + diphosphate (EC 2.5.1.32; RXNARA-8002)
   enzyme: 15-cis-phytoene synthase, encoded by MtrunA17_Chr3g0095661, MtrunA17_Chr3g0121311, MtrunA17_Chr5g0433601, MtrunA17_Chr5g0442671
3. 15-cis-phytoene + a plastoquinone => 15,9'-di-cis-phytofluene + a plastoquinol (RXN-12243)
   enzyme: enzyme, encoded by MtrunA17_Chr3g0122151, MtrunA17_Chr4g0050641, MtrunA17_Chr6g0466641
4. 15,9'-di-cis-phytofluene + a plastoquinone => 9,15,9'-tri-cis-ζ-carotene + a plastoquinol (RXN-12244)
   enzyme: enzyme, encoded by MtrunA17_Chr3g0122151, MtrunA17_Chr4g0050641, MtrunA17_Chr6g0466641
5. 9,15,9'-tri-cis-ζ-carotene <=> 9,9'-di-cis-ζ-carotene (EC 5.2.1.12; RXN-11354; spontaneous)
   enzyme: ζ-carotene isomerase, encoded by MtrunA17_Chr3g0122231, MtrunA17_Chr8g0377601, MtrunA17_Chr8g0377611
6. 9,9'-di-cis-ζ-carotene + an electron-transfer quinone => 7,9,9'-cis-neurosporene + an electron-transfer quinol (RXN-11356)
   enzyme: enzyme, encoded by MtrunA17_Chr1g0190941
7. 7,9,9'-cis-neurosporene + an electron-transfer quinone => prolycopene + an electron-transfer quinol (RXN-11357)
   enzyme: enzyme, encoded by MtrunA17_Chr1g0190941
8. prolycopene => all-trans-lycopene (EC 5.2.1.13; RXN-8042)
   enzyme: prolycopene isomerase, encoded by MtrunA17_Chr0c12g0493641, MtrunA17_Chr1g0176461, MtrunA17_Chr4g0077041

Genes (14): MtrunA17_Chr3g0095661, MtrunA17_Chr3g0121311, MtrunA17_Chr5g0433601, MtrunA17_Chr5g0442671, MtrunA17_Chr3g0122151, MtrunA17_Chr4g0050641, MtrunA17_Chr6g0466641, MtrunA17_Chr3g0122231, MtrunA17_Chr8g0377601, MtrunA17_Chr8g0377611, MtrunA17_Chr1g0190941, MtrunA17_Chr0c12g0493641, MtrunA17_Chr1g0176461, MtrunA17_Chr4g0077041

Identifier: PWY-6475
Pathway class: Lycopene Biosynthesis
Part of: superpathway of carotenoid biosynthesis in plants
Linked pathways: geranylgeranyl diphosphate -> geranylgeranyl diphosphate biosynthesis
Evidence in the reference record: computational

Summary (from the reference record of this pathway):
General Background all-trans-lycopene is a bright red carotenoid pigment and phytochemical found in many photosynthetic organisms. Its name is derived from the name of the tomato plant, Solanum lycopersicum, in which it is found in large amounts. all-trans-lycopene is an important intermediate in the biosynthesis of many carotenoids, which are responsible for pigmentation, photosynthesis, and photo-protection in plants, algae, and other photosynthetic organisms. About This Pathway The first committed step of carotenoid biosynthesis is that of the formation of 15-cis-phytoene from all-trans-geranyl-geranyl diphosphate. This conversion is in fact a two-step reaction catalyzed by the enzyme phytoene synthase. Bacteria and plants differ in their conversion of 15-cis-phytoene to all-trans-lycopene. This pathway describes the pathway found in plant and cyanobacteria, while the bacterial pathway is described in trans-lycopene biosynthesis I (bacteria). The first committed step of carotenoid biosynthesis is that of the formation of 15-cis-phytoene from all-trans-geranyl-geranyl diphosphate. This conversion is in fact a two-step reaction catalyzed by the enzyme phytoene synthase. In plants 15-cis-phytoene then undergoes a series of four desaturation reactions leading to the formation of all-trans-lycopene via 9,15,9'-tri-cis-ζ-carotene, 9,9'-di-cis-ζ-carotene and prolycopene. To catalyze this transofrmation, plants and cyanobacteria require two phylogenetically related desaturases and two isomerases, encoded by PDS, Z-ISO, ZDS and CRTISO. The first desaturase, phytoene desaturase (PDS), removes two hydrogens and introduces trans double bonds at 11 and 11', along with a cis bond at the 9 and 9' double bond positions, producing 9,15,9'-tri-cis-ζ-carotene which is isomerized at the 15-cis double bond to 9,9'-di-cis-ζ-carotene by ζ-carotene isomerase (Z-ISO). The downstream steps in the pathway are still under investigation. In one proposed route for all-trans-lycopene formation, the second desaturase, ζ-carotene desaturase (ZDS), removes two hydrogens and introduces cis double bonds at the 7 and 7' positions, leading to formation of conjugated cis double bonds at 7,9 and 7', 9'. Finally, the second isomerase, carotene isomerase (CRTISO), isomerizes the cis double bonds at 7,9 and 7', 9', producing all-trans-lycopene [PMID 18948076, 20335404]. The accumulation of prolycopene in tangerine tomato mutants [PMID 15557094], as well as the biochemical activities tested for CRTISO and ZDS support the existence of this branch of the pathway [PMID 18948076, 15557094]. However, in vitro enzymatic assays reveal that carotene isomerase (CRTISO) can also act directly on 7,9,9'-cis-neurosporene indicating that an isomerization of this intermediate might precede the second desaturation. If this is the case, then the following reaction from 9'-cis-neurosporene to 7',9'-cis-lycopene would be expected to be catalyzed by a ZDS enzyme. The final proposed step in this pathway has not been experimentally verified but researchers hypothesize that CRTISO would catalyze this alternate reaction that leads to the production of all-trans-lycopene [PMID 15557094]. Additional assays revealed that plants use oxidized plastoquinones as electron acceptors in the desaturation sequence. Further research will be required to determine whether different plant species use one or more of these alternative routes for producing all-trans-lycopene in vivo.
